Path2Models BMID000000142314: Tropane, piperidine and pyridine alkaloid biosynthesis
Organism: Candidatus Methylomirabilis oxyfera
2 reactions and 3 genes.
The model assigns no subsystems; reactions are grouped by the KEGG pathway of their KEGG reaction, so a group may be only a fragment of its pathway. Arrows are two-way because the pipeline did not curate directions.

- 2-oxoglutarate + L-phenylalanine <=> keto-phenylpyruvate + L-glutamate in the intracellular. L-Phenylalanine:2-oxoglutarate aminotransferase (EC 2.6.1.1, 2.6.1.24, 2.6.1.42, 2.6.1.5, 2.6.1.57, 2.6.1.58, 2.6.1.60, 2.6.1.7, 2.6.1.9), encoded by DAMO_1203 or DAMO_2244 or DAMO_1388.
- pyruvate + L-phenylalanine <=> keto-phenylpyruvate + L-alanine zwitterion in the intracellular. L-phenylalanine:pyruvate aminotransferase (EC 2.6.1.58), encoded by DAMO_1203 or DAMO_1388 or DAMO_2244.

Genes: DAMO_1203, DAMO_2244, DAMO_1388